One subsystem of EMBL GEMs Dethiosulfatarculus sandiegensis SPR, a genome-scale metabolic model of Dethiosulfatarculus sandiegensis SPR: 3 reactions and 2 genes.
The model file names no subsystems; reactions are grouped by the subsystem or pathway that their identifiers have in BiGG, VMH, KEGG or MetaCyc, so a group may be only a fragment of its pathway.

- 4-Hydroxybutanoyl-CoA -> H2O + Vinylacetyl-CoA in the cytosol. 4-hydroxybutanoyl-CoA dehydratase, encoded by WP_044348566.1.
- Nicotinamide adenine dinucleotide + R R 2 3 Butanediol <-> H+ + Nicotinamide adenine dinucleotide - reduced + R Acetoin in the cytosol. R R  butanediol dehydrogenase (EC 1.1.1.4), encoded by WP_044346692.1.
- CO2 + H2O <-> H+ + Bicarbonate in the cytosol. HCO3 equilibration reaction (EC 4.2.1.1), spontaneous (no gene).

Subsystem: Butanoate metabolism